L-arginine degradation via ADI pathway in Streptomyces rubellomurinus

Class: Amino-acid degradation. Proteins placed by automatic annotation (unreviewed entries).

Sub-pathway: carbamoyl phosphate from L-arginine
Step 1 of 2: arginine deiminase (EC 3.5.3.6). Genes: arcA (VM95_03360, A0A0F2TL73)
  L-arginine + H2O = L-citrulline + NH4(+) [RHEA:19597]
